Organism: Enterococcus italicus DSM 15952. Proteins placed by automatic annotation (unreviewed entries).

Sub-pathway: S-methyl-5-thio-alpha-D-ribose 1-phosphate from S-methyl-5'-thioadenosine (hydrolase route)
Step 1 of 2: adenosylhomocysteine nucleosidase (EC 3.2.2.9); methylthioadenosine nucleosidase (EC 3.2.2.16). Genes: mtnN (HMPREF9088_0489, E6LDP9)
  S-methyl-5'-thioadenosine + H2O = 5-(methylsulfanyl)-D-ribose + adenine [RHEA:13617]
  5'-deoxyadenosine + H2O = 5-deoxy-D-ribose + adenine [RHEA:29859]
  S-adenosyl-L-homocysteine + H2O = S-(5-deoxy-D-ribos-5-yl)-L-homocysteine + adenine [RHEA:17805]

Pathway: L-methionine biosynthesis via salvage pathway (amino-acid biosynthesis) in Enterococcus italicus DSM 15952.
